Organism: Pinus taeda

Inferred computationally, by protein orthology, from the curated rice pathway; names of forms and residue numbers follow that pathway's proteins.

Steps, following the curated links (steps without a link are placed after those that make their inputs):

Reaction 1: Phosphoglucomutase
Reaction: G6P => G1P
Compartment: cytosol
Catalyst: Homologues of phosphoglucomutase, phosphoglucomutase activity (EC 5.4.2.2)
Where:
  G6P = alpha-D-glucose 6-phosphate(2-)
  G1P = alpha-D-glucose 1-phosphate(2-)
  Homologues of phosphoglucomutase = any of PITA_000013893-RA, PITA_000021859-RA, PITA_000034459-RA, PITA_000038490-RA, PITA_000088547-RA
Follows, from another pathway: UTP--glucose-1-phosphate uridylyltransferase
Next: step 2
Leads on, in another pathway, to: UTP--glucose-1-phosphate uridylyltransferase; alpha-D-glucose 6-phosphate <=> fructose-6-phosphate [cytosol]; ADP-glucose pyrophosphorylase (AGPase); Glucose-1-phosphate adenylyltransferase (amyloplast)

Reaction 2: UTP--glucose-1-phosphate uridylyltransferase
Reaction: G1P + UTP => PPi + UDP-Glc
Compartment: cytosol
Where:
  UDP-Glc = UDP-alpha-D-glucose(2-)

Reaction 3: Sucrose-phosphate synthase
Reaction: UDP-Glc + Fru(6)P => UDP + sucrose-6-phosphate
Compartment: cytosol
Catalyst: sucrose-phosphate synthase, sucrose-phosphate synthase activity (EC 2.4.1.14)
Where:
  Fru(6)P = beta-D-fructofuranose 6-phosphate(2-)
  sucrose-6-phosphate = sucrose 6(F)-phosphate
  sucrose-phosphate synthase = any of PITA_000007469-RA, Homologues of sucrose-phosphate synthase (LOC_OS08G20660.1)
  Homologues of sucrose-phosphate synthase (LOC_OS08G20660.1) = any of PITA_000016462-RA, PITA_000051806-RA, PITA_000037720-RA, PITA_000087635-RA
Follows, from another pathway: UTP--glucose-1-phosphate uridylyltransferase
Next: step 4

Reaction 4: Sucrose-phosphatase
Reaction: H2O + sucrose-6-phosphate => Pi + Suc
Compartment: cytosol
Catalyst: PITA_000021147-RA, sucrose-phosphate phosphatase activity (EC 3.1.3.24)
Where:
  Suc = sucrose

Reaction 5: Sucrose synthase
Reaction: Fru + UDP-Glc => Suc + UDP
Compartment: cytosol
Catalyst: PITA_000002741-RA, sucrose synthase activity (EC 2.4.1.13)
Where:
  Fru = D-fructose
Follows, from another pathway: UDP-glucose 4-epimerase; UTP--glucose-1-phosphate uridylyltransferase
Leads on, in another pathway, to: UTP--glucose-1-phosphate uridylyltransferase

Participating genes (12): PITA_000002741-RA, PITA_000007469-RA, PITA_000013893-RA, PITA_000016462-RA, PITA_000021147-RA, PITA_000021859-RA, PITA_000034459-RA, PITA_000037720-RA, PITA_000038490-RA, PITA_000051806-RA, PITA_000087635-RA, PITA_000088547-RA

Name of the pathway: Sucrose biosynthesis
Plant Reactome R-PTA-1119465; GO: sucrose biosynthetic process (GO:0005986)

Part of: Carbohydrate metabolism